Protein neddylation in Ictidomys tridecemlineatus

Class: Protein modification. Proteins placed by automatic annotation (unreviewed entries).

Other members. Genes: Uba3 (I3M1V7), Nae1 (I3N744)
